KBase model GCF_000828895.1: Lipopolysaccharide biosynthesis
Organism: Serpentinimonas raichei
18 reactions and 11 genes.
The model file names no subsystems; reactions are grouped by the subsystem or pathway that their identifiers have in BiGG, VMH, KEGG or MetaCyc, so a group may be only a fragment of its pathway.

reaction | equation | compartment | EC | gene rule | PMID
rxn02331_c0: phosphoenolpyruvate:D-arabinose-5-phosphate C-(1-carboxyvinyl)transferase (phosphate-hydrolysing, 2-carboxy-2-oxoethyl-forming) | H2O + Phosphoenolpyruvate + D-Arabinose5-phosphate → Phosphate + 3-Deoxy-D-manno-octulosonate8-phosphate | cytosol | 2.5.1.55, 4.1.2.16 | SRAA_RS03040 | -
rxn02404_c0: 3-Deoxy-D-manno-octulosonate-8-phosphate 8-phosphohydrolase | H2O + 3-Deoxy-D-manno-octulosonate8-phosphate → Phosphate + KDO | cytosol | 3.1.3.45 | SRAA_RS09245 | -
rxn02405_c0: CTP:3-deoxy-D-manno-octulosonate cytidylyltransferase | CTP + KDO → PPi + H+ + CMP-KDO | cytosol | 2.7.7.38 | SRAA_RS04765 | -
rxn03439_c0: CMP-3-deoxy-D-manno-oct-2-ulosonate:(KDO)-lipid IVA 3-deoxy-D-manno-oct-2-ulosonate transferase | CMP-KDO + KDO-lipid IV(A) → CMP + H+ + kdo2-lipid iva | cytosol | 2.4.99.13 | - | -
rxn06865_c0: Endotoxin Synthesis (lauroyl transferase) | kdo2-lipid iva + Dodecanoyl-ACP → Lauroyl-KDO2-lipid IV(A) + ACP | cytosol | 2.3.1.-, 2.3.1.241 | SRAA_RS10975 and SRAA_RS01260 | -
rxn06848_c0: Endotoxin Synthesis (myristoyl transferase) | Lauroyl-KDO2-lipid IV(A) + Myristoyl-ACP → kdo2-lipid a + ACP | cytosol | 2.3.1.- | - | -
rxn03182_c0: CMP-3-deoxy-D-manno-oct-2-ulosonate:lipid IVA 3-deoxy-D-manno-oct-2-ulosonate transferase | CMP-KDO + Lipid IV(A) → CMP + H+ + KDO-lipid IV(A) | cytosol | 2.4.99.12 | - | -
rxn06729_c0: (R)-3-Hydroxytetradecanoly-[acyl-carrier-protein]:UDP-N-acetyl-glucosamine 3-O-(3-hydroxytetradecanoyl)transferase | UDP-N-acetylglucosamine + H+ + HMA → UDP-3-O-(beta-hydroxymyristoyl)-N-acetylglucosamine + ACP | cytosol | 2.3.1.129 | SRAA_RS03635 | -
rxn03146_c0: UDP-3-O-[(3R)-3-hydroxymyristoyl]-N-acetylglucosamine amidohydrolase | H2O + UDP-3-O-(beta-hydroxymyristoyl)-N-acetylglucosamine ⇌ Acetate + UDP-3-O-(beta-hydroxymyristoyl)-D-glucosamine | cytosol | 3.5.1.108 | SRAA_RS10010 | -
rxn06723_c0: (3R)-3-hydroxymyristoyl-[acyl-carrier protein]:UDP-3-O-[(3R)-3-hydroxymyristoyl]-alpha-D-glucosamine N-acetyltransferase | UDP-3-O-(beta-hydroxymyristoyl)-D-glucosamine + HMA → UDP-2,3-bis(3-hydroxytetradecanoyl)glucosamine + ACP | cytosol | 2.3.1.191 | SRAA_RS03625 | -
rxn03159_c0: UDP-2,3-bis(3-hydroxytetradecanoyl)glucosamine:2,3-bis-(3-hydroxytetradecanoyl)-alpha-D-glucosaminyl-1-phosphate 2,3-bis(3-hydroxytetradecanoyl)-glucosaminyltransferase | UDP-2,3-bis(3-hydroxytetradecanoyl)glucosamine + Lipid X ⇌ UDP + Lipid A disaccharide | cytosol | 2.4.1.182 | SRAA_RS03650 | -
rxn03181_c0: ATP:2,3,2',3'-tetrakis(3-hydroxytetradecanoyl)-D-glucosaminyl-beta-D-1,6-glucosaminyl-alpha-phosphate 4-O'-phosphotransferase | ATP + Lipid A disaccharide ⇌ ADP + H+ + Lipid IV(A) | cytosol | 2.7.1.130 | SRAA_RS04540 | -
rxn03130_c0: UDP-2,3-bis[(3R)-3-hydroxymyristoyl]-alpha-D-glucosamine 2,3-bis[(3R)-3-hydroxymyristoyl]-beta-D-glucosaminyl 1-phosphate phosphohydrolase | H2O + UDP-2,3-bis(3-hydroxytetradecanoyl)glucosamine → 2 H+ + UMP + Lipid X | cytosol | 3.6.1.54 | SRAA_RS06300 | -
rxn03917_c0: D-glycero-beta-D-manno-heptose-7-phosphate aldose-ketose-isomerase | Sedoheptulose7-phosphate → D-Glycero-D-manno-heptose7-phosphate | cytosol | 5.3.1.28 | - | -
rxn03918_c0: ATP:D-glycero-beta-D-manno-heptose 7-phosphate 1-phosphotransferase | ATP + D-Glycero-D-manno-heptose7-phosphate → ADP + H+ + D-Glycero-D-manno-heptose1-7-bisphosphate | cytosol | 2.7.1.167 | - | -
rxn03919_c0: D-glycero-beta-D-manno-heptose 1,7-bisphosphate 7-phosphohydrolase | H2O + D-Glycero-D-manno-heptose1-7-bisphosphate → Phosphate + D-Glycero-D-manno-heptose1-phosphate | cytosol | 3.1.3.82 | - | -
rxn03916_c0: ATP:D-glycero-beta-D-manno-heptose 1-phosphate adenylyltransferase | ATP + D-Glycero-D-manno-heptose1-phosphate → PPi + ADP-D-glycero-D-manno-heptose | cytosol | 2.7.7.70 | - | -
rxn03511_c0: ADP-D-glycero-D-manno-heptose 6-epimerase | ADP-D-glycero-D-manno-heptose → ADP-L-glycero-D-manno-heptose | cytosol | 5.1.3.20 | - | -